Fatty acid biosynthesis in Candidatus Acidiferrum panamense

Class: Lipid metabolism. Proteins placed by automatic annotation (unreviewed entries).

Member: 3-oxoacyl-[acyl-carrier-protein] reductase (EC 1.1.1.100). Genes: fabG (HRJ53_11185, A0A7V8NQ89)
  a (3R)-hydroxyacyl-[ACP] + NADP(+) = a 3-oxoacyl-[ACP] + NADPH + H(+) [RHEA:17397]
Other members. Genes: HRJ53_03895 (A0A7V8NMZ6), accB (HRJ53_18235, A0A7V8SYD6)
